XMP biosynthesis via de novo pathway in Kribbella steppae

Class: Purine metabolism. Proteins placed by automatic annotation (unreviewed entries).

Sub-pathway: XMP from IMP
Step 1 of 1: IMP dehydrogenase (EC 1.1.1.205). Genes: guaB (EV652_11020, A0A4R2H6G5)
  IMP + NAD(+) + H2O = XMP + NADH + H(+) [RHEA:11708]
